CoA synthesis in Sphingomonas paucimobilis HER1398
Subsystem of AGORA2 Sphingomonas paucimobilis HER1398, a genome-scale metabolic model of Sphingomonas paucimobilis HER1398, version 2.01. It holds 12 reactions and 8 genes.

reaction | equation | compartment | EC | gene rule | PMID
acyl-carrier protein synthase | apoprotein + CoA → acyl carrier protein + H+ + adenosine 3,5-bismonophosphate(4-) | cytosol | 2.7.8.7 | - | -
ATP:Pantothenate 4-Phosphotransferase | ATP + pantetheine ⇌ ADP + H+ + Pantetheine 4-phosphate | cytosol | 2.7.1.33 | g.210585.CDS.2228 | -
Phosphopantetheine Adenylyltransferase (Ec 2.7.7.3) | ATP + H+ + Pantetheine 4-phosphate → Dephospho-CoA + Diphosphate | cytosol | - | g.210585.CDS.2229 | -
Dephospho Coenzyme A Kinase | ATP + Dephospho-CoA → ADP + CoA + H+ | cytosol | 2.7.1.24 | g.210585.CDS.2061 | -
2 dehydropantoate formaldehyde lyase 3 methyl 2 oxobutanoate forming | 2-Dehydropantoate ⇌ 3-methyl-2-oxobutanoate + formaldehyde | cytosol | - | g.210585.CDS.2666 | -
3-methyl-2-oxobutanoate hydroxymethyltransferase | 3-methyl-2-oxobutanoate + H2O + 5,10-Methylenetetrahydrofolate → 2-Dehydropantoate + 5,6,7,8-Tetrahydrofolate | cytosol | 2.1.2.11 | g.210585.CDS.4309 or g.210585.CDS.2666 | -
2 dehydropantoate 2 reductase | 2-Dehydropantoate + H+ + NADPH ⇌ NADP+ + (R)-Pantoate | cytosol | 1.1.1.169 | g.210585.CDS.3206 | -
pantothenate synthase | beta-alanine + ATP + (R)-Pantoate → AMP + H+ + (R)-Pantothenate + Diphosphate | cytosol | 6.3.2.1 | g.210585.CDS.3605 | -
Pantothenate Kinase | ATP + (R)-Pantothenate → D-4-Phosphopantothenate + ADP + H+ | cytosol | 2.7.1.33 | g.210585.CDS.2228 or g.210585.CDS.2228 | -
Phosphopantothenate-Cysteine Ligase | D-4-Phosphopantothenate + ATP + L-cysteine → N-((R)-4-Phosphopantothenoyl)-L-cysteine + AMP + H+ + Diphosphate | cytosol | 6.3.2.-, 6.3.2.5 | g.210585.CDS.756 | -
Phosphopantothenoylcysteine Decarboxylase | N-((R)-4-Phosphopantothenoyl)-L-cysteine + H+ → CO2 + Pantetheine 4-phosphate | cytosol | 4.1.1.36 | g.210585.CDS.756 and g.210585.CDS.756 | -
(R)-4-Phosphopantothenate:L-Cysteine Ligase Ec:6.3.2.5 | D-4-Phosphopantothenate + CTP + L-cysteine → N-((R)-4-Phosphopantothenoyl)-L-cysteine + CMP + H+ + Diphosphate | cytosol | 6.3.2.5 | g.210585.CDS.756 | -